Carbapenem biosynthesis - Abyssibius alkaniclasticus
KEGG pathway aalk00332
Organism: Abyssibius alkaniclasticus (Prokaryotes > Bacteria > Alphaproteobacteria > Abyssibius)
Derived from the reference map by orthology, which does not show that the pathway is active here.
Only part of this genome's gene assignments is listed here.
Class: Metabolism > Biosynthesis of other secondary metabolites

[Reactions]
* L-Glutamate => L-Glutamyl 5-phosphate. ATP + L-Glutamate <=> ADP + L-Glutamyl 5-phosphate (R00239, EC 2.7.2.11). Catalysed by glutamate 5-kinase: proB (LGT41_0011540).
